Fatty acids biosynthesis in Candidatus Phycorickettsia trachydisci

Genome GCF_003015145.1 (Alphaproteobacteria); 10 of 15 orthologous groups present.

- FabD, Malonyl CoA-acyl carrier protein transacylase (COG0331; EC 2.3.1.39): phytr_RS02195 (WP_234352501.1, 307 aa)
  holo-[ACP] + malonyl-CoA = malonyl-[ACP] + CoA
- FabH, 3-oxoacyl-[acyl-carrier-protein] synthase III (COG0332; EC 2.3.1.41;EC 2.3.1.180): phytr_RS02100 (WP_106874244.1, 314 aa)
  a fatty acyl-[ACP] + malonyl-[ACP] + H(+) = a 3-oxoacyl-[ACP] + holo-[ACP] + CO2; malonyl-[ACP] + acetyl-CoA + H(+) = 3-oxobutanoyl-[ACP] + CO2 + CoA
- FabG, 3-oxoacyl-[acyl-carrier-protein] reductase (COG1028; EC 1.1.1.100): phytr_RS00195 (WP_106873882.1, 241 aa), phytr_RS04605 (WP_106874703.1, 241 aa), phytr_RS05625 (WP_106874886.1, 257 aa), phytr_RS05950 (WP_158706899.1, 185 aa)
  a (3R)-hydroxyacyl-[ACP] + NADP(+) = a 3-oxoacyl-[ACP] + NADPH + H(+)
- FabA, 3-hydroxymyristoyl/3-hydroxydecanoyl-[acyl carrier protein] dehydratase (COG0764; EC 4.2.1.59): phytr_RS04065 (WP_199843750.1, 147 aa)
  a (3R)-hydroxyacyl-[ACP] = a (2E)-enoyl-[ACP] + H2O
- FabI, Enoyl-[acyl-carrier-protein] reductase (COG0623; EC 1.3.1.9): phytr_RS00820 (WP_106874000.1, 265 aa)
  a 2,3-saturated acyl-[ACP] + NAD(+) = a (2E)-enoyl-[ACP] + NADH + H(+)
- FabB, 3-oxoacyl-[acyl-carrier-protein] synthase (COG0304; EC 2.3.1.41): phytr_RS04595 (WP_106874701.1, 413 aa)
  a fatty acyl-[ACP] + malonyl-[ACP] + H(+) = a 3-oxoacyl-[ACP] + holo-[ACP] + CO2
- PaaJ, Acetyl-CoA acetyltransferase (COG0183; EC 2.3.1.9): phytr_RS03500 (WP_106875032.1, 393 aa)
  2 acetyl-CoA = acetoacetyl-CoA + CoA
- FadB, 3-hydroxyacyl-CoA dehydrogenase (COG1250; EC 1.1.1.35): phytr_RS00865 (WP_106874008.1, 670 aa)
  a (3S)-3-hydroxyacyl-CoA + NAD(+) = a 3-oxoacyl-CoA + NADH + H(+)
- CaiD, Enoyl-CoA hydratase/carnithine racemase (COG1024; EC 4.2.1.17;EC 4.2.1.149): phytr_RS00865 (WP_106874008.1, 670 aa)
  (1) a 4-saturated-(3S)-3-hydroxyacyl-CoA = a (3E)-enoyl-CoA + H2O. (2) a (3S)-3-hydroxyacyl-CoA = a (2E)-enoyl-CoA + H2O; (R)-carnitinyl-CoA = crotonobetainyl-CoA + H2O
- AcpP, Acyl carrier protein (COG0236): phytr_RS04600 (WP_106874702.1, 103 aa)
Not found in this genome: AccA (COG0825), AccB (COG0511), AccC (COG0439), AccD (COG0777), CaiA (COG1960)
